A KEGG organism pathway
Organism: Polynucleobacter arcticus (Prokaryotes > Bacteria > Betaproteobacteria > Polynucleobacter)
Projected from a reference pathway through KEGG orthologs, so not all of it need apply to this organism.

Interactions and regulation (reference wiring, genes placed by orthology)
- Key: -> activation, -| inhibition, => induced expression, =| repressed expression, --- binding, -+- dissociation, ..> indirect effect, -/- lost interaction, ... state change.
- DN92_10130 [acrA] --- DN92_10125 [acrB]
- the complex of DN92_10130 [acrA] + DN92_10125 [acrB] --- DN92_01310 [tolC]
- DN92_07270 [lpxA] -> KDO2-lipid A

Genes
- DN92_07840: glycosyltransferase [K10012; EC 2.4.2.53]
- DN92_07855: 4-deoxy-4-formamido-L-arabinose-phosphoundecaprenol deformylase [K13014; EC 3.5.1.-]
- DN92_02810: N-acetylmuramoyl-L-alanine amidase [K01448; EC 3.5.1.28]
- DN92_07990: serine peptidase [K04771; EC 3.4.21.107]
- DN92_10065: disulfide bond formation protein DsbA [K03673; EC 1.8.4.15]
- DN92_05195: peptidylprolyl isomerase [K03767; EC 5.2.1.8]
- DN92_10130: efflux transporter periplasmic adaptor subunit [K03585]
- DN92_10125: multidrug efflux protein [K18138]
- DN92_01310: type I secretion protein TolC [K12340]
- DN92_07270: acyl-[acyl-carrier-protein]--UDP-N-acetylglucosamine O-acyltransferase [K00677; EC 2.3.1.129]

This pathway is Cationic antimicrobial peptide (CAMP) resistance - Polynucleobacter arcticus.
KEGG pathway pard01503
Class: Human Diseases > Drug resistance: antimicrobial
